MapMan bin: Coenzyme metabolism > tetrahydrofolate metabolism > gamma-glutamyl hydrolase (GGH)
Species: Secale cereale
Database: MapMan bin assignment (PLAZA 5.0)
Identifier: 7.5.8
Parent bin: Coenzyme metabolism > tetrahydrofolate metabolism

Genes assigned to this bin (1):
- GWHGASIY004380
